# Vancomycin resistance - Butyrivibrio proteoclasticus
KEGG pathway bpb01502
Organism: Butyrivibrio proteoclasticus (Prokaryotes > Bacteria > Clostridia > Butyrivibrio)
Projected from a reference pathway through KEGG orthologs, so not all of it need apply to this organism.
Class: Human Diseases > Drug resistance: antimicrobial

Vancomycin (VCM) is a glycopeptide antibiotic agent that inhibits the synthesis of peptidolgycan in the production of bacterial cell walls. It is active in most Gram-positive bacteria and acts by binding to the D-Ala-D-Ala C-terminus of pentapeptide, thus blocking the addition of subunits to the peptidoglycan backbone. The resistance to VCM was first described among enterococci in the late 1980s in Europe. Subsequently, vancomycin-resistant enteococci (VRE) have been observed in many countries. The genes encoding resistance are carried on plasmids that can tranfer themselves from cell to cell and on tranponsons that can jump from plamids to the chromosome. Up to now, at least six resistance operon types are characterized, namely VanA, VanB, VanC, VanD, VanE and VanG. The VanA and VanB operons are detected on plasmids or in the chromosome, whereas the rest are found in the chromosome. In addition, Streptomyces, which is non-pathogenic, non-glycopeptide-producing actinomycete, also shows high-level resistance to VCM. In Streptomyces, novel genes (vanK and vanJ) are characterized with no counterparts found in the resistance clusters of pathogenic bacteria. The expression of vancomycin resistance pathway is induced by the VanS-VanR two component system, and D-Ala-D-Lac or D-Ala-D-Ser dipsipeptides are formed in place of D-Ala-D-Ala dipeptide. Thus, VCM cannot bind to pentadepsipeptide[D-Lac] or pentadepsipeptide[D-Ser]. The D-Ala-D-Lac variation shows high levels of resistance to VCM, especially in VanA type, wheras the D-Ala-D-Ser variation shows low levels of resistance. The modified pepidoglycan can interact with cross-linking enzymes (PBPs), thus cell wall is successfully formed.

## Interactions and regulation (reference wiring, genes placed by orthology)
* Key: -> activation, -| inhibition, => induced expression, =| repressed expression, --- binding, -+- dissociation, ..> indirect effect, -/- lost interaction, ... state change.
* Vancomycin is linked to bpr_I1235 [vanSB] (relation type not given)

## Genes
* bpr_I1235: two component system histidine kinase [K18345; EC 2.7.13.3]
* vanX (bpr_I0244): D-alanyl-D-alanine dipeptidase VanX [K08641; EC 3.4.13.22]
* ddlA (bpr_I2793): D-alanine-D-alanine ligase DdlA [K01921; EC 6.3.2.4]
* alr (bpr_I1209): alanine racemase Alr [K01775; EC 5.1.1.1]
* murF (bpr_I2794): UDP-N-acetylmuramyl pentapeptide synthase MurF [K01929; EC 6.3.2.10]
* mraY (bpr_I1866): phospho-N-acetylmuramoyl-pentapeptide-transferase MraY [K01000; EC 2.7.8.13]
* murG (bpr_I0030): undecaprenyldiphospho-muramoylpentapeptide beta-N-acetylglucosaminyltransferase MurG [K02563; EC 2.4.1.227]
* vanY (bpr_I1333): D-alanyl-D-alanine carboxypeptidase VanY [K07260; EC 3.4.17.14]
